Organism: Actinomyces graevenitzii C83. Proteins placed by automatic annotation (unreviewed entries).

Member: apolipoprotein N-acyltransferase (EC 2.3.1.269). Genes: lnt (HMPREF0045_00441, G9PE48)
  N-terminal S-1,2-diacyl-sn-glyceryl-L-cysteinyl-[lipoprotein] + a glycerophospholipid = N-acyl-S-1,2-diacyl-sn-glyceryl-L-cysteinyl-[lipoprotein] + a 2-acyl-sn-glycero-3-phospholipid + H(+) [RHEA:48228]

Pathway: lipoprotein biosynthesis (N-acyl transfer) (protein modification) in Actinomyces graevenitzii C83.
